A KEGG organism pathway
Organism: Methanothermococcus okinawensis (Prokaryotes > Archaea > Methanobacteriota > Methanothermococcus)
Projected from a reference pathway through KEGG orthologs, so not all of it need apply to this organism.

Reaction sequence 1 (genes listed for only part of it):
Step 1: 5-Phospho-alpha-D-ribose 1-diphosphate <=> 1-(5-Phospho-D-ribosyl)-ATP. 1-(5-Phospho-D-ribosyl)-ATP + Diphosphate <=> ATP + 5-Phospho-alpha-D-ribose 1-diphosphate (R01071, EC 2.4.2.17). Catalysed by ATP phosphoribosyltransferase: Metok_1138.
Step 2: 1-(5-Phospho-D-ribosyl)-ATP => Phosphoribosyl-AMP. 1-(5-Phospho-D-ribosyl)-ATP + H2O <=> Phosphoribosyl-AMP + Diphosphate (R04035, EC 3.6.1.31). Catalysed by phosphoribosyl-ATP pyrophosphohydrolase: Metok_1345.
Step 3: Phosphoribosyl-AMP => 5-(5-Phospho-D-ribosylaminoformimino)-1-(5-phosphoribosyl)-imidazole-4-carboxamide. Phosphoribosyl-AMP + H2O <=> 5-(5-Phospho-D-ribosylaminoformimino)-1-(5-phosphoribosyl)-imidazole-4-carboxamide (R04037, EC 3.5.4.19). Catalysed by phosphoribosyl-AMP cyclohydrolase: Metok_0977.
Step 4: 5-(5-Phospho-D-ribosylaminoformimino)-1-(5-phosphoribosyl)-imidazole-4-carboxamide <=> N-(5'-Phospho-D-1'-ribulosylformimino)-5-amino-1-(5''-phospho-D-ribosyl)-4-imidazolecarboxamide (R04640, EC 5.3.1.16). Catalysed by phosphoribosylformimino-5-aminoimidazole carboxamide ribotide isomerase: Metok_0817, Metok_0836.
Step 5: N-(5'-Phospho-D-1'-ribulosylformimino)-5-amino-1-(5''-phospho-D-ribosyl)-4-imidazolecarboxamide => D-erythro-1-(Imidazol-4-yl)glycerol 3-phosphate. N-(5'-Phospho-D-1'-ribulosylformimino)-5-amino-1-(5''-phospho-D-ribosyl)-4-imidazolecarboxamide + L-Glutamine <=> D-erythro-1-(Imidazol-4-yl)glycerol 3-phosphate + 1-(5'-Phosphoribosyl)-5-amino-4-imidazolecarboxamide + L-Glutamate (R04558, EC 4.3.2.10). Catalysed by imidazole glycerol-phosphate synthase subunit HisF: Metok_0402; imidazole glycerol-phosphate synthase subunit HisH: Metok_0024.
Step 6: D-erythro-1-(Imidazol-4-yl)glycerol 3-phosphate => 3-(Imidazol-4-yl)-2-oxopropyl phosphate. D-erythro-1-(Imidazol-4-yl)glycerol 3-phosphate <=> 3-(Imidazol-4-yl)-2-oxopropyl phosphate + H2O (R03457, EC 4.2.1.19). Catalysed by imidazoleglycerol-phosphate dehydratase: Metok_1135.
Step 7: 3-(Imidazol-4-yl)-2-oxopropyl phosphate <=> L-Histidinol phosphate. L-Histidinol phosphate + 2-Oxoglutarate <=> 3-(Imidazol-4-yl)-2-oxopropyl phosphate + L-Glutamate (R03243, EC 2.6.1.9). Catalysed by histidinol-phosphate aminotransferase: Metok_0254.
Step 8: L-Histidinol phosphate => L-Histidinol. Reaction R03013. No gene is listed for this step.
Step 9: L-Histidinol => L-Histidinal. L-Histidinol + NAD+ <=> L-Histidinal + NADH + H+ (R03012, EC 1.1.1.23). Catalysed by histidinol dehydrogenase: Metok_1278.
Step 10: L-Histidinal => L-Histidine. L-Histidinal + H2O + NAD+ <=> L-Histidine + NADH + H+ (R01163, EC 1.1.1.23). Catalysed by histidinol dehydrogenase: Metok_1278.

This pathway is Histidine metabolism - Methanothermococcus okinawensis.
KEGG pathway mok00340
Class: Metabolism > Amino acid metabolism
